Pathway: Vitamin B6 metabolism - Mycolicibacterium aubagnense
KEGG pathway maub00750
Organism: Mycolicibacterium aubagnense (Prokaryotes > Bacteria > Actinomycetota > Mycolicibacterium)
Genes are placed on KEGG's reference pathway by orthology. The organism may not use every step.
Only part of this genome's gene assignments is listed here.
Class: Metabolism > Metabolism of cofactors and vitamins

[Reactions]
- 2-Oxo-3-hydroxy-4-phosphobutanoate <=> O-Phospho-4-hydroxy-L-threonine. O-Phospho-4-hydroxy-L-threonine + 2-Oxoglutarate <=> 2-Oxo-3-hydroxy-4-phosphobutanoate + L-Glutamate (R05085, EC 2.6.1.52). Catalysed by phosphoserine aminotransferase: serC (MAUB_40260).
- Pyridoxine phosphate => Pyridoxal phosphate. Pyridoxine phosphate + Oxygen <=> Hydrogen peroxide + Pyridoxal phosphate (R00278, EC 1.4.3.5). Catalysed by pyridoxamine 5'-phosphate oxidase: pdxH (MAUB_40310).
- D-Ribose 5-phosphate + D-Glyceraldehyde 3-phosphate + L-Glutamine => Pyridoxal phosphate. D-Ribose 5-phosphate + D-Glyceraldehyde 3-phosphate + L-Glutamine <=> Pyridoxal phosphate + L-Glutamate + 3 H2O + Orthophosphate (R10089, EC 4.3.3.6). Catalysed by pyridoxal 5'-phosphate synthase pdxS subunit: pdxS (MAUB_01580); pyridoxal 5'-phosphate synthase pdxT subunit: pdxT (MAUB_01600).
- O-Phospho-4-hydroxy-L-threonine => 4-Hydroxy-L-threonine. O-Phospho-4-hydroxy-L-threonine + H2O <=> 4-Hydroxy-L-threonine + Orthophosphate (R05086, EC 4.2.3.1). Catalysed by threonine synthase: thrC_1 (MAUB_11750), thrC_2 (MAUB_46060).
- Pyridoxine <=> Pyridoxal. Pyridoxine + Oxygen <=> Pyridoxal + Hydrogen peroxide (R01711, EC 1.4.3.5). Catalysed by pyridoxamine 5'-phosphate oxidase: pdxH.
- Pyridoxamine phosphate => Pyridoxal phosphate. Pyridoxamine phosphate + H2O + Oxygen <=> Pyridoxal phosphate + Ammonia + Hydrogen peroxide (R00277, EC 1.4.3.5). Catalysed by pyridoxamine 5'-phosphate oxidase: pdxH.
- Pyridoxamine <=> Pyridoxal. Pyridoxamine + H2O + Oxygen <=> Pyridoxal + Ammonia + Hydrogen peroxide (R01710, EC 1.4.3.5). Catalysed by pyridoxamine 5'-phosphate oxidase: pdxH.

[Modules complete in this genome]
- Pyridoxal phosphate biosynthesis, R5P + glyceraldehyde-3P + glutamine => pyridoxal-P (M00916)
